Organism: Pengzhenrongella frigida. Proteins placed by automatic annotation (unreviewed entries).

Sub-pathway: (R)-pantoate from 3-methyl-2-oxobutanoate
Step 1 of 2: 3-methyl-2-oxobutanoate hydroxymethyltransferase (EC 2.1.2.11). Genes: panB (EUA98_02670, A0A4Q5N336)
  (6R)-5,10-methylene-5,6,7,8-tetrahydrofolate + 3-methyl-2-oxobutanoate + H2O = 2-dehydropantoate + (6S)-5,6,7,8-tetrahydrofolate [RHEA:11824]

Sub-pathway: beta-alanine from L-aspartate
Step 1 of 1: aspartate 1-decarboxylase (EC 4.1.1.11). Genes: panD (EUA98_15860, A0A4Q5N1S3)
  L-aspartate + H(+) = beta-alanine + CO2 [RHEA:19497]

Sub-pathway: (R)-pantothenate from (R)-pantoate and beta-alanine
Step 1 of 1: pantoate--beta-alanine ligase (AMP-forming) (EC 6.3.2.1). Genes: panC (EUA98_15865, A0A4Q5MWC4)
  (R)-pantoate + beta-alanine + ATP = (R)-pantothenate + AMP + diphosphate + H(+) [RHEA:10912]

Pathway: (R)-pantothenate biosynthesis (cofactor biosynthesis) in Pengzhenrongella frigida.
